7,8-dihydroneopterin triphosphate biosynthesis in Ceuthmochares aereus

Class: Cofactor biosynthesis. Proteins placed by automatic annotation (unreviewed entries).

Sub-pathway: 7,8-dihydroneopterin triphosphate from GTP
Step 1 of 1: GTP cyclohydrolase I (EC 3.5.4.16). Genes: Gch1 (CEUAER_R02255, A0A7L4K4U7)
  GTP + H2O = 7,8-dihydroneopterin 3'-triphosphate + formate + H(+) [RHEA:17473]
